adenosine nucleotides degradation I

Organism: Triticum urartu
Source: WheataCyc enzyme list, placed on PMN pathways by enzyme name (computationally predicted pathway/genome database)

Identifier: PWY-6596
Synonyms: purine nucleotide catabolism
Pathway class: Adenosine Nucleotide Degradation
Part of: purine nucleotides degradation I (plants)
Evidence in the reference record: computational

Summary (from the reference record of this pathway):
General Background The distinction between nucleoside degradation and salvage is not always straight forward. A general rule is that degradation pathways start with the nucleotide forms and convert them to simpler forms, eventually leading to complete mineralization, while salvage pathways start with either the nucleoside or the free base form, and convert those to the nucleotide forms. Nucleotide recycling is achieved by a combination of both types - a nucleotide is partially degraded via a degradation pathway, but the products are shuttled into a salvage pathway rather then towrds complete mineralization. About This Pathway In most plants, purine nucleotides are completely degraded to CO2 and ammonia via the ureides S-allantoin and allantoate. This degradation proceeds via the intermediates xanthine and urate. The initial step of AMP degradation is the conversion of AMP to IMP, which is converted to xanthine in two alternative routes, via xanthosine or hypoxanthine. The product of this pathway, urate, is converted to to S-allantoin as described in urate degradation to allantoin. The plant pathway is very similar to that found in mammals. However, mammals do not have the enzyme guanosine deaminase (EC 3.5.4.15) [PMID 14725335] (see purine nucleotides degradation II (aerobic)).

Reaction steps:
1. H+ + AMP + H2O => IMP + ammonium (EC 3.5.4.17, 3.5.4.6; AMP-DEAMINASE-RXN)
   enzyme: AMP deaminase, encoded by TuG1812G0200000879.01
2. IMP + H2O + NAD+ <=> XMP + NADH + H+ (EC 1.1.1.205; IMP-DEHYDROG-RXN)
   enzyme: inosine 5'-monophosphate dehydrogenase, encoded by TuG1812G0500004401.01
3. XMP + H2O => xanthosine + phosphate (EC 3.1.3.5; XMPXAN-RXN)
   no enzyme is linked to this step in the database
4. xanthosine + H2O => D-ribofuranose + xanthine (EC 3.2.2.1; RXN0-363)
   no enzyme is linked to this step in the database
5. IMP + H2O => inosine + phosphate (EC 3.1.3.99, 3.1.3.5; RXN-7607)
   no enzyme is linked to this step in the database
   follows step 1
6. inosine + H2O => D-ribofuranose + hypoxanthine (EC 3.2.2.2; INOSINE-NUCLEOSIDASE-RXN)
   enzyme: inosine nucleosidase, encoded by TuG1812G0300001032.01, TuG1812G0100002943.01, TuG1812G0100002944.01, TuG1812G0100002946.01, TuG1812G0100002966.01
7. hypoxanthine + NAD+ + H2O => xanthine + NADH + H+ (EC 1.17.1.4; RXN-7682)
   no enzyme is linked to this step in the database
8. xanthine + NAD+ + H2O <=> urate + NADH + H+ (EC 1.17.1.4; RXN0-901)
   enzyme: xanthine:NAD+ oxidoreductase, encoded by TuG1812S0000429200.01, TuG1812S0002654100.01, TuG1812G0100002224.01, TuG1812G0100002225.01
   follows step 4

Genes (11): TuG1812G0200000879.01, TuG1812G0500004401.01, TuG1812G0300001032.01, TuG1812G0100002943.01, TuG1812G0100002944.01, TuG1812G0100002946.01, TuG1812G0100002966.01, TuG1812S0000429200.01, TuG1812S0002654100.01, TuG1812G0100002224.01, TuG1812G0100002225.01
